Mycoplasma sp. 332
==================

Carbohydrate-active enzymes of this genome, by CAZy family (locus or protein name [GenBank protein]).
Taxonomy ID: 3458236
Lineage: cellular organisms; Bacteria; Bacillati; Mycoplasmatota; Mollicutes; Mycoplasmatales; Mycoplasmataceae; Mycoplasma; unclassified Mycoplasma
GlycosylTransferases (GT) in 1 proteins

GT2 (1): ACT1UH_02730 [XZR03014.1]